Organism: Tianweitania sediminis. Proteins placed by automatic annotation (unreviewed entries).

Member: phosphogluconate dehydratase (EC 4.2.1.12). Genes: edd (J5Y06_07810, A0A8J7RMM8)
  6-phospho-D-gluconate = 2-dehydro-3-deoxy-6-phospho-D-gluconate + H2O [RHEA:17277]

Pathway: Entner-Doudoroff pathway (carbohydrate metabolism) in Tianweitania sediminis.
